L-isoleucine biosynthesis in Fusobacterium ulcerans 12-1B

Class: Amino-acid biosynthesis. Proteins placed by automatic annotation (unreviewed entries).

Sub-pathway: L-isoleucine from 2-oxobutanoate
Step 4 of 4: branched-chain-amino-acid transaminase (EC 2.6.1.42). Genes: HMPREF0402_02817 (H1PWM4)
  L-valine + 2-oxoglutarate = 3-methyl-2-oxobutanoate + L-glutamate [RHEA:24813]
  L-isoleucine + 2-oxoglutarate = (S)-3-methyl-2-oxopentanoate + L-glutamate [RHEA:24801]
  L-leucine + 2-oxoglutarate = 4-methyl-2-oxopentanoate + L-glutamate [RHEA:18321]

Not placed at a step:
Other members. Genes: HMPREF0402_01569 (H1PT26)
